Pathway: Nitrogen metabolism - Thermodesulfovibrio autotrophicus
KEGG pathway taut00910
Organism: Thermodesulfovibrio autotrophicus (Prokaryotes > Bacteria > Nitrospirota > Thermodesulfovibrio)
The steps and any description are KEGG's general ones. This genome's genes are matched to them by orthology.
Class: Metabolism > Energy metabolism

The biological process of the nitrogen cycle is a complex interplay among different microorganisms catalyzing different reactions, where nitrogen is found in various oxidation states ranging from +5 in nitrate to -3 in ammonia. The core nitrogen cycle involves four reduction pathways and two oxidation pathways. Nitrogen fixation is the process of reducing atmospheric molecular nitrogen to ammonia, a biologically useful reduced form incorporated into amino acids and other vital compounds. The ability of fixing atmospheric nitrogen by the nitrogenase enzyme complex is present in restricted prokaryotes (diazotrophs). The other reduction pathways are assimilatory nitrate reduction and dissimilatory nitrate reduction both for conversion to ammonia, and denitrification. Denitrification is a respiration in which nitrate or nitrite is reduced as a terminal electron acceptor under low oxygen or anoxic conditions, producing gaseous nitrogen compounds (N2, NO and N2O) to the atmosphere. The two oxidation pathways are nitrification and anaerobic ammonium oxidation (anammox). Nitrification is the oxidation of ammonia (NH3) with oxygen into nitrite followed by the oxidation of nitrite into nitrate. The first step is performed by ammonia-oxidizing microorganisms (e.g., Nitrosomonas and Nitrosococcus) and the second step by nitrite-oxidizing microorganisms (e.g., Nitrobacter). Anammox is a biochemical process of oxidizing ammonium (NH4+) into dinitrogen gas (N2) using nitrite as an electron acceptor. It occurs in the anammoxosome, a membrane bound compartment inside the cytoplasm, of anammox bacteria (e.g., Planctomycetes).

Reactions:
- Nitrite => Ammonia. Ammonia + 2 H2O + 6 Ferricytochrome c <=> Nitrite + 6 Ferrocytochrome c + 6 H+ (R05712, EC 1.7.2.2). Catalysed by nitrite reductase (cytochrome c-552): V4D30_02155; cytochrome c nitrite reductase small subunit: nrfH (V4D30_02150).
- Ammonia => L-Glutamine. ATP + L-Glutamate + Ammonia <=> ADP + Orthophosphate + L-Glutamine (R00253, EC 6.3.1.2). Catalysed by glutamine synthetase: glnA (V4D30_08400).
- L-Glutamate <=> Ammonia. L-Glutamate + NADP+ + H2O <=> 2-Oxoglutarate + Ammonia + NADPH + H+ (R00248, EC 1.4.1.13). Catalysed by glutamate synthase (NADPH) large chain: V4D30_08390.
- L-Glutamine => L-Glutamate. 2 L-Glutamate + NADP+ <=> L-Glutamine + 2-Oxoglutarate + NADPH + H+ (R00114, EC 1.4.1.13). Catalysed by glutamate synthase (NADPH) large chain: V4D30_08390.
- Hydroxylamine => Ammonia. Ammonia + NAD+ + H2O <=> Hydroxylamine + NADH + H+ (R00143, EC 1.7.99.1). Catalysed by hydroxylamine reductase: hcp (V4D30_07035).
